Polypeptide chain elongation in Paracoccus suum

Class: Protein biosynthesis. Proteins placed by automatic annotation (unreviewed entries).

Other members. Genes: efp (DRW48_15760, A0A344PNI3), efp (DRW48_09845, A0A344PP93)
